Organism: Caulobacter vibrioides OR37. Proteins placed by automatic annotation (unreviewed entries).

Sub-pathway: FAD from FMN
Step 1 of 1: FAD synthase (EC 2.7.7.2); riboflavin kinase (EC 2.7.1.26). Genes: OR37_00866 (R0EPX1)
  FMN + ATP + H(+) = FAD + diphosphate [RHEA:17237]
  riboflavin + ATP = FMN + ADP + H(+) [RHEA:14357]

Pathway: FAD biosynthesis (cofactor biosynthesis) in Caulobacter vibrioides OR37.
